DYNLT2B: predicted functional interactions
Reactome functional interaction network. Organism: Homo sapiens.

DYNLT2B has a predicted functional interaction (classifier score) with DYNC2I2 (0.90), DYNLT1 (0.91), DYNLT3 (0.91), DYNLT4 (0.95).